L-proline degradation into L-glutamate in Petrotoga sibirica

Class: Amino-acid degradation. Proteins placed by automatic annotation (unreviewed entries).

Sub-pathway: L-glutamate from L-proline
Step 2 of 2: L-glutamate gamma-semialdehyde dehydrogenase (EC 1.2.1.88). Genes: C8D74_11330 (A0A4R8EL89)
  L-glutamate 5-semialdehyde + NAD(+) + H2O = L-glutamate + NADH + 2 H(+) [RHEA:30235]
